Urate degradation in Microvirga aerophila

Class: Purine metabolism. Proteins placed by automatic annotation (unreviewed entries).

Other members. Genes: MAE02_00410 (A0A512BKB4)
